Organism: Sakesphorus luctuosus. Proteins placed by automatic annotation (unreviewed entries).

Sub-pathway: AMP from IMP
Step 1 of 2: adenylosuccinate synthase (EC 6.3.4.4). Genes: Adssl1a (SAKLUC_R08172, A0A7K8YQV4)
  IMP + L-aspartate + GTP = N(6)-(1,2-dicarboxyethyl)-AMP + GDP + phosphate + 2 H(+) [RHEA:15753]
Step 2 of 2: adenylosuccinate lyase (EC 4.3.2.2). Genes: Adsl (SAKLUC_R08611, A0A7K8YHS8)
  N(6)-(1,2-dicarboxyethyl)-AMP = fumarate + AMP [RHEA:16853]
  (2S)-2-[5-amino-1-(5-phospho-beta-D-ribosyl)imidazole-4-carboxamido]succinate = 5-amino-1-(5-phospho-beta-D-ribosyl)imidazole-4-carboxamide + fumarate [RHEA:23920]

Pathway: AMP biosynthesis via de novo pathway (purine metabolism) in Sakesphorus luctuosus.
